Reactions with no subsystem in unclassified RF39 Mollicutes (metagenomic species pangenome msp_1328) (part 1 of 2)
Subsystem of Gut microbiome atlas model msp_1328, a genome-scale metabolic model of unclassified RF39 Mollicutes (metagenomic species pangenome msp_1328). It holds 339 reactions.

- 2 Melitose ⇌ Sucrose + 1F-alpha-D-Galactosylraffinose in the cytosol. Raffinose:raffinose alpha-D-galactosyltransferase (EC 2.4.1.166), no gene assigned.
- NADH + H+ + Oxidized glutathione → NAD + 2 GSH in the cytosol. glutathione:NAD+ oxidoreductase (EC 1.8.1.7), no gene assigned.
- 54.613 H2O + 59.98 ATP + 0.001787 NAD + 4.5e-05 NADH + 0.000335 NADPH + 0.000112 NADP + 0.000168 CoA + 0.01128 NH3 + 0.000223 FAD + 0.000223 Pyridoxal phosphate + 0.000223 S-Adenosyl-L-methionine + 0.000279 Acetyl-CoA + 0.2557 L-Glutamate + 0.000223 Heme + 0.003008 Mn2+ + 0.5953 Glycine + 0.003008 Zn2+ + 0.4991 L-Alanine + 0.2091 GTP + 0.3334 L-Lysine + 0.2342 L-Aspartate + 0.000223 GSH + 0.00376 Sulfate + 0.2874 L-Arginine + 0.1298 CTP + 0.2557 L-Glutamine + 0.2097 L-Serine + 0.000223 TPP + 0.003008 Cu2+ + 0.1493 L-Methionine + 0.1401 UTP + 0.004512 Ca2+ + 0.05523 L-Tryptophan + 0.18 L-Phenylalanine + 0.134 L-Tyrosine + 3.1e-05 Malonyl-CoA + 9.8e-05 Succinyl-CoA + 0.08899 L-Cysteine + 0.000223 Tetrahydrofolate + 0.004512 Cl- + 0.4378 L-Leucine + 0.02481 dATP + 0.03327 Putrescine + 0.0921 L-Histidine + 0.000223 5-10-Methylenetetrahydrofolate + 0.2148 L-Proline + 0.2342 L-Asparagine + 0.003008 Co2+ + 0.4119 L-Valine + 0.2465 L-Threonine + 0.000223 10-Formyltetrahydrofolate + 0.000223 Chorismate + 0.000223 Riboflavin + 0.02561 dGTP + 0.007519 Mg + 0.006744 Spermidine + 0.2823 L-Isoleucine + 0.000223 5-Methyltetrahydrofolate + 0.02561 dCTP + 0.02481 TTP + 0.000223 Siroheme + 5.5e-05 Bactoprenyl diphosphate + 0.006767 Fe2+ + 0.006767 fe3 + 0.001345 two linked disacharide tripeptide murein units (uncrosslinked, middle of chain) + 0.000605 two disacharide linked murein units, tripeptide crosslinked tetrapeptide (A2pm->D-ala) (middle of chain) + 0.005381 two linked disacharide tetrapeptide murein units (uncrosslinked, middle of chain) + 0.005448 two disacharide linked murein units, tetrapeptide corsslinked tetrapeptide (A2pm->D-ala) (middle of chain) + 0.000673 three disacharide linked murein units (tetrapeptide crosslinked tetrapeptide (A2pm->D-ala) & tetrapeptide corsslinked tetrapeptide (A2pm->D-ala)) (middle of chain) → 59.81 ADP + 58.8062 Phosphate + 0.7498 PPi + 59.81 H+ + Biomass in the cytosol. Biomass_Bacteria, no gene assigned.
- Phosphate + PPi → H2O + Triphosphate in the cytosol. Triphosphate phosphohydrolase (EC 3.6.1.25, 3.6.1.1), no gene assigned.
- ADP + H+ + Triphosphate → ATP + PPi in the cytosol. ATP:polyphosphate phosphotransferase (EC 2.7.4.1), no gene assigned.
- AMP + H+ + Triphosphate ⇌ ADP + PPi in the cytosol. adenylate kinase (Inorganic triphosphate) (EC 2.7.4.3), no gene assigned.
- H2O + Adenosine 3-5-bisphosphate → Phosphate + AMP + H+ in the cytosol. Adenosine 3',5'-bisphosphate 3'(2')-phosphohydrolase (EC 3.1.3.7), no gene assigned.
- NH3 + S-Inosyl-L-homocysteine → H2O + S-Adenosyl-homocysteine + H+ in the cytosol. S-Adenosyl-L-homocysteine aminohydrolase (EC 3.5.4.28), no gene assigned.
- 2 S-Adenosyl-L-methionine + 2 H+ + Uroporphyrin III ⇌ 2 S-Adenosyl-homocysteine + Sirohydrochlorin in the cytosol. S-Adenosyl-L-methionine:uroporphyrin-III C-methyltransferase (EC 2.1.1.107), no gene assigned.
- 2 S-Adenosyl-L-methionine + UroporphyrinogenIII ⇌ 2 S-Adenosyl-homocysteine + 4 H+ + Sirohydrochlorin in the cytosol. uroporphyrinogen methyltransferase (EC 2.1.1.107), no gene assigned.
- Fe2+ + Sirohydrochlorin ⇌ 2 H+ + Siroheme in the cytosol. sirohydrochlorin ferrochelatase, no gene assigned.
- D-glucose-6-phosphate ⇌ D-fructose-6-phosphate in the cytosol. D-Glucose-6-phosphate ketol-isomerase (EC 5.3.1.9), no gene assigned.
- H2O + Glycerophosphodiester → Alcohol + Glycerol-3-phosphate in the cytosol. Glycerophosphodiester glycerophosphohydrolase (EC 3.1.4.46), no gene assigned.
- Glycerol-3-phosphate + CDP-1,2-didodecanoylglycerol ⇌ CMP + Phosphatidylglycerophosphate didodecanoyl in the cytosol. Phosphatidylglycerol synthase (n-C12:0) (EC 2.7.8.5), no gene assigned.
- Glycerol-3-phosphate + CDP-1,2-ditetradecanoylglycerol ⇌ CMP + Phosphatidylglycerophosphate ditetradecanoyl in the cytosol. Phosphatidylglycerol synthase (n-C14:0) (EC 2.7.8.5), no gene assigned.
- Glycerol-3-phosphate + CDP-1,2-ditetradec-7-enoylglycerol ⇌ CMP + Phosphatidylglycerophosphate ditetradec-7-enoyl in the cytosol. Phosphatidylglycerol synthase (n-C14:1) (EC 2.7.8.5), no gene assigned.
- Glycerol-3-phosphate + CDP-1,2-dihexadecanoylglycerol → CMP + Phosphatidylglycerophosphate dihexadecanoyl in the cytosol. Phosphatidylglycerol synthase (n-C16:0) (EC 2.7.8.5), no gene assigned.
- Glycerol-3-phosphate + CDP-1,2-dihexadec-9-enoylglycerol ⇌ CMP + Phosphatidylglycerophosphate dihexadec-9-enoyl in the cytosol. Phosphatidylglycerol synthase (n-C16:1) (EC 2.7.8.5), no gene assigned.
- Glycerol-3-phosphate + CDP-1,2-dioctadecanoylglycerol ⇌ CMP + Phosphatidylglycerophosphate dioctadecanoyl in the cytosol. Phosphatidylglycerol synthase (n-C18:0) (EC 2.7.8.5), no gene assigned.
- Glycerol-3-phosphate + CDP-1,2-dioctadec-11-enoylglycerol ⇌ CMP + Phosphatidylglycerophosphate dioctadec-11-enoyl in the cytosol. Phosphatidylglycerol synthase (n-C18:1) (EC 2.7.8.5), no gene assigned.
- Glycerol-3-phosphate + CDP-1,2-diisoheptadecanoylglycerol → CMP + Diisoheptadecanoylphosphatidylglycerophosphate in the cytosol. isoheptadecanoyl-CDPdiacylglycerol:sn-glycerol-3-phosphate 3-phosphatidyltransferase (EC 2.7.8.5), no gene assigned.
- Glycerol-3-phosphate + CDP-1,2-dianteisoheptadecanoylglycerol → CMP + Dianteisoheptadecanoylphosphatidylglycerophosphate in the cytosol. anteisoheptadecanoyl-CDPdiacylglycerol:sn-glycerol-3-phosphate 3-phosphatidyltransferase (EC 2.7.8.5), no gene assigned.
- Glycerol-3-phosphate + CDP-1,2-diisotetradecanoylglycerol → CMP + Diisotetradecanoylphosphatidylglycerophosphate in the cytosol. isotetradecanoyl-CDPdiacylglycerol:sn-glycerol-3-phosphate 3-phosphatidyltransferase (EC 2.7.8.5), no gene assigned.
- Glycerol-3-phosphate + CDP-1,2-diisopentadecanoylglycerol → CMP + Diisopentadecanoylphosphatidylglycerophosphate in the cytosol. isopentadecanoyl-CDPdiacylglycerol:sn-glycerol-3-phosphate 3-phosphatidyltransferase (EC 2.7.8.5), no gene assigned.
- Glycerol-3-phosphate + CDP-1,2-dianteisopentadecanoylglycerol → CMP + Dianteisopentadecanoylphosphatidylglycerophosphate in the cytosol. anteisopentadecanoyl-CDPdiacylglycerol:sn-glycerol-3-phosphate 3-phosphatidyltransferase (EC 2.7.8.5), no gene assigned.
- Glycerol-3-phosphate + CDP-1,2-diisohexadecanoylglycerol → CMP + Diisohexadecanoylphosphatidylglycerophosphate in the cytosol. isohexadecanoyl-CDPdiacylglycerol:sn-glycerol-3-phosphate 3-phosphatidyltransferase (EC 2.7.8.5), no gene assigned.
- H2O + Glycerone-phosphate → Phosphate + H+ + Glycerone in the cytosol. Glycerone phosphate phosphohydrolase (alkaline optimum) (EC 3.1.3.1), no gene assigned.
- H2O + sn-glycero-3-Phospho-1-inositol → Glycerol-3-phosphate + L-Inositol in the cytosol. sn-Glycero-3-phospho-1-inositol glycerophosphohydrolase (EC 3.1.4.44, 3.1.4.46), no gene assigned.
- H2O + Cystathionine ⇌ NH3 + Pyruvate + Homocysteine in the cytosol. Cystathionine L-homocysteine-lyase (deaminating) (EC 4.4.1.8), no gene assigned.
- CoA + Pyruvate + Oxidizedferredoxin → CO2 + Acetyl-CoA + H+ + Reducedferredoxin in the cytosol. rxn05938 (EC 1.2.7.1), no gene assigned.
- Acetyl-CoA + Maltose → CoA + Acetyl-maltose in the cytosol. Acetyl-CoA:maltose O-acetyltransferase (EC 2.3.1.79), no gene assigned.
- Acetyl-CoA + Bekanamycin → CoA + H+ + N6'-Acetylkanamycin-B in the cytosol. Acetyl-CoA:kanamycin-B N6'-acetyltransferase (EC 2.3.1.82), no gene assigned.
- Acetyl-CoA + beta-D-Galactoside → CoA + 6-Acetyl-beta-D-galactoside in the cytosol. Acyl-CoA:beta-D-galactoside 6-acetyltransferase (EC 2.3.1.18), no gene assigned.
- Acetyl-CoA + 2-Deoxystreptamine antibiotic → CoA + N3'-Acetyl-2-deoxystreptamine antibiotic in the cytosol. Acetyl-CoA:2-deoxystreptamine-antibiotic N3'-acetyltransferase (EC 2.3.1.81), no gene assigned.
- Acetyl-CoA + Carboxybiotin-carboxyl-carrier protein → Malonyl-CoA + Holo-[carboxylase] in the cytosol. Acetyl-CoA:carbon-dioxide ligase (ADP-forming) (EC 6.4.1.2), no gene assigned.
- ATP + H2CO3 + Holo-[carboxylase] ⇌ ADP + Phosphate + H+ + Carboxybiotin-carboxyl-carrier protein in the cytosol. biotin-carboxyl-carrier-protein:carbon-dioxide ligase (ADP-forming) (EC 6.3.4.14), no gene assigned.
- Acetyl-CoA + D-Glucose → CoA + 6-Acetyl-D-glucose in the cytosol. D-glucose O-acetyltransferase (EC 2.3.1.79), no gene assigned.
- NADP + H+ + Reducedferredoxin ⇌ NADPH + Oxidizedferredoxin in the cytosol. Ferredoxin:NADP+ oxidoreductase (EC 1.18.1.2), no gene assigned.
- 2 Oxidizedferredoxin + H2 → 2 H+ + 2 Reducedferredoxin in the cytosol. Reduced ferredoxin:H+ oxidoreductase (EC 1.12.7.2), no gene assigned.
- CO2 + H+ + Succinyl-CoA + Reducedferredoxin ⇌ CoA + 2-Oxoglutarate + Oxidizedferredoxin in the cytosol. 2-oxoglutarate synthase (rev) (EC 1.2.7.3), no gene assigned.
- 2-Oxoglutarate + 4-Hydroxy-L-glutamate ⇌ L-Glutamate + 4-Hydroxy-2-oxoglutarate in the cytosol. 4-Hydroxy-L-glutamate:2-oxoglutarate aminotransferase (EC 2.6.1.23, 2.6.1.1), no gene assigned.
- CoA + 2-Oxobutyrate + Oxidizedferredoxin ⇌ CO2 + H+ + Propionyl-CoA + Reducedferredoxin in the cytosol. 2-oxobutanoate:ferredoxin 2-oxidoreductase (CoA-propionylating) (EC 1.2.7.1, 1.2.7.2), no gene assigned.
- CoA + Pyruvate + FMN + H+ → CO2 + Acetyl-CoA + FMNH2 in the cytosol. PDH2 (EC 1.2.7.1), no gene assigned.
- 5-10-Methylenetetrahydrofolate + dUMP + FMNH2 ⇌ FMN + Tetrahydrofolate + dTMP in the cytosol. TMDSf (EC 2.1.1.45), no gene assigned.
- Tetrahydrofolate + S-aminomethyldihydrolipoamide ⇌ NH3 + 5-10-Methylenetetrahydrofolate + Dihydrolipoamide in the cytosol. glycine-cleavage system (lipoamide) irreversible, mitochondrial (EC 2.1.2.10), no gene assigned.
- Pyruvate + dCTP ⇌ Phosphoenolpyruvate + dCDP in the cytosol. rxn90004 (EC 2.7.1.40), no gene assigned.
- Phosphoenolpyruvate + CDP → Pyruvate + CTP in the cytosol. CTP:pyruvate O2-phosphotransferase (EC 2.7.1.40), no gene assigned.
- Pyruvate + TTP ⇌ Phosphoenolpyruvate + dTDP in the cytosol. rxn90005 (EC 2.7.1.40), no gene assigned.
- UDP + Phosphoenolpyruvate → Pyruvate + UTP in the cytosol. UTP:pyruvate O2-phosphotransferase (EC 2.7.1.40), no gene assigned.
- Phosphoenolpyruvate + IDP → Pyruvate + ITP in the cytosol. ITP:pyruvate O2-phosphotransferase (EC 2.7.1.40), no gene assigned.
- AMP + ITP ⇌ ADP + IDP in the cytosol. adentylate kinase (ITP) (EC 2.7.4.3), no gene assigned.
- CTP + N-Acylneuraminate → PPi + CMP-N-acylneuraminate in the cytosol. CTP:N-acylneuraminate cytidylyltransferase (EC 2.7.7.43), no gene assigned.
- CTP + 1,2-didodecanoyl-sn-glycerol 3-phosphate ⇌ PPi + CDP-1,2-didodecanoylglycerol in the cytosol. CDP-diacylglycerol synthetase (n-C12:0) (EC 2.7.7.41), no gene assigned.
- CTP + 1,2-ditetradecanoyl-sn-glycerol 3-phosphate ⇌ PPi + CDP-1,2-ditetradecanoylglycerol in the cytosol. CDP-diacylglycerol synthetase (n-C14:0) (EC 2.7.7.41), no gene assigned.
- CTP + 1,2-ditetradec-7-enoyl-sn-glycerol 3-phosphate ⇌ PPi + CDP-1,2-ditetradec-7-enoylglycerol in the cytosol. CDP-diacylglycerol synthetase (n-C14:1) (EC 2.7.7.41), no gene assigned.
- CTP + 1,2-dihexadecanoyl-sn-glycerol 3-phosphate ⇌ PPi + CDP-1,2-dihexadecanoylglycerol in the cytosol. CDP-diacylglycerol synthetase (n-C16:0) (EC 2.7.7.41), no gene assigned.
- CTP + 1,2-dihexadec-9-enoyl-sn-glycerol 3-phosphate ⇌ PPi + CDP-1,2-dihexadec-9-enoylglycerol in the cytosol. CDP-diacylglycerol synthetase (n-C16:1) (EC 2.7.7.41), no gene assigned.
- CTP + 1,2-dioctadecanoyl-sn-glycerol 3-phosphate ⇌ PPi + CDP-1,2-dioctadecanoylglycerol in the cytosol. CDP-diacylglycerol synthetase (n-C18:0) (EC 2.7.7.41), no gene assigned.
- CTP + 1,2-dioctadec-11-enoyl-sn-glycerol 3-phosphate ⇌ PPi + CDP-1,2-dioctadec-11-enoylglycerol in the cytosol. CDP-diacylglycerol synthetase (n-C18:1) (EC 2.7.7.41), no gene assigned.
- CTP + flavodoxin (reduced) ⇌ H2O + dCTP + flavodoxin (oxidized) in the cytosol. ribonucleoside-triphosphate reductase (CTP) (flavodoxin), no gene assigned.
- NADPH + H+ + flavodoxin (oxidized) ⇌ NADP + flavodoxin (reduced) in the cytosol. flavodoxin reductase (NADPH) (EC 1.18.1.2), no gene assigned.
- ATP + flavodoxin (reduced) ⇌ H2O + dATP + flavodoxin (oxidized) in the cytosol. ribonucleoside-triphosphate reductase (ATP) (flavodoxin), no gene assigned.
- H+ + dATP + 3-Phosphoglycerate ⇌ dADP + 1,3-Bisphospho-D-glycerate in the cytosol. rxn90003 (EC 2.7.2.3), no gene assigned.
- H+ + 3-Phosphoglycerate + dGTP ⇌ 1,3-Bisphospho-D-glycerate + dGDP in the cytosol. rxn90002 (EC 2.7.2.3), no gene assigned.
- CTP + Mevalonic acid → CDP + 5-phosphomevalonate in the cytosol. mevalonate kinase (ctp) (EC 2.7.1.36), no gene assigned.
- CTP + L-Cysteine + 4-phosphopantothenate → Phosphate + H+ + CDP + (R)-4'-Phosphopantothenoyl-L-cysteine in the cytosol. phosphopantothenate-cysteine ligase (EC 6.3.2.5), no gene assigned.
- CTP + 1,2-diisoheptadecanoyl-sn-glycerol 3-phosphate ⇌ PPi + CDP-1,2-diisoheptadecanoylglycerol in the cytosol. isoheptadecanoyl-phosphatidate cytidylyltransferase (EC 2.7.7.41), no gene assigned.
- CTP + 1,2-dianteisoheptadecanoyl-sn-glycerol 3-phosphate ⇌ PPi + CDP-1,2-dianteisoheptadecanoylglycerol in the cytosol. anteisoheptadecanoyl-phosphatidate cytidylyltransferase (EC 2.7.7.41), no gene assigned.
- CTP + 1,2-diisotetradecanoyl-sn-glycerol 3-phosphate ⇌ PPi + CDP-1,2-diisotetradecanoylglycerol in the cytosol. isotetradecanoyl-phosphatidate cytidylyltransferase (EC 2.7.7.41), no gene assigned.
- CTP + 1,2-diisopentadecanoyl-sn-glycerol 3-phosphate ⇌ PPi + CDP-1,2-diisopentadecanoylglycerol in the cytosol. isopentadecanoyl-phosphatidate cytidylyltransferase (EC 2.7.7.41), no gene assigned.
- CTP + 1,2-dianteisopentadecanoyl-sn-glycerol 3-phosphate ⇌ PPi + CDP-1,2-dianteisopentadecanoylglycerol in the cytosol. anteisopentadecanoyl-phosphatidate cytidylyltransferase (EC 2.7.7.41), no gene assigned.
- CTP + 1,2-diisohexadecanoyl-sn-glycerol 3-phosphate ⇌ PPi + CDP-1,2-diisohexadecanoylglycerol in the cytosol. isohexadecanoyl-phosphatidate cytidylyltransferase (EC 2.7.7.41), no gene assigned.
- H2O + S-Ribosylhomocysteine → D-Ribose + Homocysteine in the cytosol. S-(5-deoxy-D-ribos-5-yl)-L-homocysteine homocysteine-lyase (EC 4.4.1.21), no gene assigned.
- H2O + alpha-D-Glucuronoside → Alcohol + Glucuronate in the cytosol. alpha-D-Glucosiduronate glucuronohydrolase (EC 3.2.1.139), no gene assigned.
- H2O + Lactose-6-phosphate → Phosphate + H+ + LACT in the cytosol. Lactose 6-phosphate galactohydrolase (EC 3.2.1.23), no gene assigned.
- H2O + LACT → D-Glucose + Galactose in the cytosol. Lactose galactohydrolase (EC 3.2.1.108, 3.2.1.23), no gene assigned.
- ATP + D-Glucose → ADP + beta-D-Glucose 6-phosphate in the cytosol. Glucokinase (EC 2.7.1.2), no gene assigned.
- H2O + alpha-Methyl-D-glucoside ⇌ D-Glucose + Methanol in the cytosol. beta-glucosidase (methyl-alpha-D-glucoside) (EC 3.2.1.21), no gene assigned.
- H2O + beta-Methylglucoside ⇌ D-Glucose + Methanol in the cytosol. beta-glucosidase (EC 3.2.1.21), no gene assigned.
- H2O + Protein glutamate methyl ester ⇌ H+ + Methanol + Protein glutamate in the cytosol. Protein-L-glutamate-O4-methyl-ester acylhydrolase (EC 3.1.1.61), no gene assigned.
- S-Adenosyl-L-methionine + Protein glutamate → S-Adenosyl-homocysteine + Protein glutamate methyl ester in the cytosol. S-Adenosyl-L-methionine:protein-L-glutamate O-methyltransferase (EC 2.1.1.80), no gene assigned.
- beta D-Galactose ⇌ Galactose in the cytosol. aldose-1-epimerase (EC 5.1.3.3), no gene assigned.
- H2O + N-Acetyl-O-acetylneuraminate → Acetate + H+ + Neu5Ac in the cytosol. N-Acyl-O-acetylneuraminate O-acetylesterase (EC 3.1.1.53), no gene assigned.
- H2O + Pyrimidine 5'-nucleotide → 3 H+ + ribose-5-phosphate + Pyrimidine in the cytosol. Pyrimidine-5'-nucleotide phosphoribo(deoxyribo)hydrolase (EC 3.2.2.10), no gene assigned.
- TPP + Sedoheptulose7-phosphate ⇌ ribose-5-phosphate + 2-(1,2-Dihydroxyethyl)-TPP in the cytosol. D-Sedoheptulose-7-phosphate:thiamin diphosphate (EC 2.2.1.1), no gene assigned.
- TPP + D-Xylulose5-phosphate ⇌ Glyceraldehyde3-phosphate + 2-(1,2-Dihydroxyethyl)-TPP in the cytosol. D-xylulose-5-phosphate:thiamin diphosphate (EC 2.2.1.1, 2.2.1.3), no gene assigned.
- Phosphate + N-D-Ribosylpyrimidine ⇌ Pyrimidine + Ribose 1-phosphate in the cytosol. Pyrimidine-nucleoside:orthophosphate alpha-D-ribosyltransferase (EC 2.4.2.2), no gene assigned.
- Phosphate + H+ + Nebularine ⇌ Purine + Ribose 1-phosphate in the cytosol. Purine nucleoside:orthophosphate ribosyltransferase (EC 2.4.2.1), no gene assigned.
- NADPH + H+ + 5-Dehydroshikimate → NADP + Shikimate in the cytosol. Shikimate:NADP+ 5-oxidoreductase (EC 1.1.1.25), no gene assigned.
- H2O + 3-Lysolecithin → Carboxylic acid + H+ + Glycerophosphocholine in the cytosol. 2-Acyl-sn-glycero-3-phosphocholine acylhydrolase (EC 3.1.1.5), no gene assigned.
- H2O + Oleate → (R)-10-Hydroxystearate in the cytosol. (R)-10-Hydroxystearate 10-hydro-lyase (EC 4.2.1.53), no gene assigned.
- dTDPglucose ⇌ dTDP-galactose in the cytosol. dTDPglucose 4-epimerase (EC 5.1.3.2), no gene assigned.
- H2O + 3'-Ribonucleotide → Phosphate + H+ + Ribonucleoside in the cytosol. 3'-Ribonucleotide phosphohydrolase (EC 3.1.3.6), no gene assigned.
- H2O + 2',3'-Cyclic nucleotide → Nucleoside 3'-phosphate in the cytosol. Nucleoside-2',3'-cyclic-phosphate 3'-nucleotidohydrolase (EC 3.1.4.16), no gene assigned.
- H2O + Galactosylglycerol → Glycerol + Galactose in the cytosol. Galactosylglycerol galactohydrolase (EC 3.2.1.23), no gene assigned.
- H2O + Digalactosylceramide → Galactose + Cerebroside in the cytosol. Digalactosylceramide galactohydrolase (EC 3.2.1.22), no gene assigned.
- H2O + N-Acetylmuramoyl-Ala ⇌ L-Alanine + N-Acetyl-D-muramoate in the cytosol. N-Acetylmuramoyl-Ala amidohydrolase (EC 3.5.1.28), no gene assigned.
- H2O + N-Acetylmuramoyl-Ala ⇌ L-Alanine + N-Acetylmuramate in the cytosol. N-Acetylmuramoyl-Ala amidohydrolase (EC 3.5.1.28), no gene assigned.
- H2O + Globoside → N-Acetyl-D-chondrosamine + Trihexosylceramide in the cytosol. Trihexosylceramide N-acetylhexosaminohydrolase (EC 3.2.1.52), no gene assigned.
- 3-Phospho-D-erythronate ⇌ H2O + Phosphoenol-4-deoxy-3-tetrulosonate in the cytosol. 3-Phospho-D-erythronate hydro-lyase (EC 4.2.1.11), no gene assigned.
- H2O + Glycoprotein N-acetyl-D-glucosaminyl-phospho-D-mannose → N-Acetyl-D-glucosamine + Glycoprotein phospho-D-mannose in the cytosol. Glycoprotein-N-acetyl-D-glucosaminyl-phospho-D-mannose (EC 3.1.4.45), no gene assigned.
- H2O + Glycodeoxycholate ⇌ Glycine + Deoxycholate in the cytosol. Glycodeoxycholate amidohydrolase (EC 3.5.1.24), no gene assigned.
- Glycine + H+ + Lipoamide ⇌ CO2 + S-aminomethyldihydrolipoamide in the cytosol. glycine-cleavage complex (lipoamide), mitochondrial (EC 1.4.4.2), no gene assigned.
- Glycine + H+ + L-Cysteine + D-Xylulose5-phosphate + O-Acetyl-L-homoserine → 3 H2O + CO2 + NH3 + Pyruvate + Acetate + GABA + 4-Methyl-5--2-phosphoethyl-thiazole in the cytosol. thiazole phosphate synthesis (xylulose 5-phosphate), yeast-specific, no gene assigned.
- H2O + Taurodeoxycholate ⇌ Taurine + Deoxycholate in the cytosol. Taurodeoxycholate amidohydrolase (EC 3.5.1.24), no gene assigned.
- H2O + 1-Alkenylglycerophosphocholine → H+ + Glycerophosphocholine + Alkenate in the cytosol. 1-(1-Alkenyl)-sn-glycero-3-phosphocholine acylhydrolase (EC 3.1.1.5), no gene assigned.
- NADPH + H+ + GDP-4-oxo-L-rhamnose → NADP + GDP-L-rhamnose in the cytosol. dTDP-6-deoxy-L-mannose:NADP+ 4-oxidoreductase (EC 1.1.1.133), no gene assigned.
- H2O + Selenocystathionine ⇌ NH3 + 2-Oxobutyrate + Selenocysteine in the cytosol. Selenocystathionine Lysteine-lyase (deaminating) (EC 4.4.1.1), no gene assigned.
- ATP + NH3 + Undecaprenyl-diphospho-N-acetylmuramoyl--N-acetylglucosamine-L-ala-D-glu-meso-2-6-diaminopimeloyl-D-ala-D-ala → ADP + Phosphate + H+ + Undecaprenyl-diphospho-N-acetylmuramoyl-(N-acetylglucosamine)-L-alanyl-D-glutaminyl-meso-2,6-diaminopimeloyl-D-alanyl-D-alanine in the cytosol. Undecaprenyl-diphospho-N-acetylmuramoyl-(N-acetylglucosamine)- (EC 6.3.1.2), no gene assigned.
- Undecaprenyl-diphospho-N-acetylmuramoyl-(N-acetylglucosamine)-L-alanyl-D-glutaminyl-meso-2,6-diaminopimeloyl-D-alanyl-D-alanine + 5 Glycyl-tRNA(Gly) → 5 H+ + Undecaprenyl-diphospho-N-acetylmuramoyl-(N-acetylglucosamine)-L- alanyl-D-glutaminyl-meso-2,6-diaminopimeloyl-(glycyl)5-D-alanyl-D- alanine + 5 tRNA(Gly) in the cytosol. L-Alanyl-tRNA:UDP-N-acetylmuramoyl-L-alanyl-D-glutamyl-L-lysyl-D- (EC 2.3.2.10), no gene assigned.
- 4 H+ + Undecaprenyl-diphospho-N-acetylmuramoyl-(N-acetylglucosamine)-L- alanyl-D-isoglutaminyl-L-lysyl-(glycyl)5-D-alanyl-D-alanine + 5 tRNA(Gly) → Undecaprenyl-diphospho-N-acetylmuramoyl-(N-acetylglucosamine)-L-alanyl-D-isoglutaminyl-L-lysyl-D-alanyl-D-alanine + 5 Glycyl-tRNA(Gly) in the cytosol. L-Alanyl-tRNA:UDP-N-acetylmuramoyl-L-alanyl-D-glutamyl-L-lysyl-D- (EC 2.3.2.10), no gene assigned.
- Undecaprenyl-diphospho-N-acetylmuramoyl-(N-acetylglucosamine)-L-alanyl-D-glutaminyl-L-lysyl-D-alanyl-D-alanine + 5 Glycyl-tRNA(Gly) → 5 H+ + Undecaprenyl-diphospho-N-acetylmuramoyl-(N-acetylglucosamine)-L- alanyl-D-glutaminyl-L-lysyl-(glycyl)5-D-alanyl-D-alanine + 5 tRNA(Gly) in the cytosol. L-Alanyl-tRNA:UDP-N-acetylmuramoyl-L-alanyl-D-glutamyl-L-lysyl-D- (EC 2.3.2.10), no gene assigned.
- H2O + GA1 → Galactose + GA2 in the cytosol. Gal-beta1->3GalNAc-beta1->4Gal-beta1->4Glc-beta1->1'Cer (EC 3.2.1.23), no gene assigned.
- H2O + GA2 → N-Acetyl-D-chondrosamine + LacCer in the cytosol. beta-D-Galactosyl-1,4-beta-D-glucosylceramide (EC 3.2.1.52), no gene assigned.
- H2O + GQ1 → Neu5Ac + GT1b in the cytosol. Acylneuraminyl hydrolase (EC 3.2.1.18), no gene assigned.
- H2O + GT1b → Neu5Ac + GD1b in the cytosol. rxn03467 (EC 3.2.1.18), no gene assigned.
- Isopentenyldiphosphate + all-trans-Hexaprenyl diphosphate → PPi + all-trans-Heptaprenyl diphosphate in the cytosol. trans-hexaprenyltranstransferase (EC 2.5.1.30), no gene assigned.
- Isopentenyldiphosphate + all-trans-Heptaprenyl diphosphate → PPi + Farnesylfarnesylgeraniol in the cytosol. rxn12008 (EC 2.5.1.-), no gene assigned.
- Isopentenyldiphosphate + Farnesylfarnesylgeraniol → PPi + Solanesyl diphosphate in the cytosol. (E)-octaprenyl-diphosphate:isopentenyl-diphosphate (EC 2.5.1.11), no gene assigned.
- Isopentenyldiphosphate + Solanesyl diphosphate → PPi + all trans Decaprenyl diphosphate in the cytosol. (E)-nonaprenyl-diphosphate:isopentenyl-diphosphatenonaprenyltranstransferase (EC 2.5.1.-), no gene assigned.
- Isopentenyldiphosphate + all trans Decaprenyl diphosphate → PPi + Bactoprenyl diphosphate in the cytosol. di-trans,poly-cis-decaprenyl-diphosphate:isopentenyl-diphosphate (EC 2.5.1.31), no gene assigned.
- Undecaprenyl-diphospho-N-acetylmuramoyl--N-acetylglucosamine-L-ala-D-glu-meso-2-6-diaminopimeloyl-D-ala-D-ala + two linked disacharide pentapeptide murein units (uncrosslinked, middle of chain) ⇌ Bactoprenyl diphosphate + three linked disacharide pentapeptide murein units (uncrosslinked, middle of chain) in the cytosol. murein polymerizing transglycosylase 2 (three linked units), no gene assigned.
- three linked disacharide pentapeptide murein units (uncrosslinked, middle of chain) ⇌ 2 D-Alanine + three disacharide linked murein units (pentapeptide crosslinked tetrapeptide (A2pm->D-ala) tetrapeptide corsslinked tetrapeptide (A2pm->D-ala)) (middle of chain) in the cytosol. murein crosslinking transpeptidase 1A:(A2pm->D-ala) (periplasm), no gene assigned.
- H2O + two disacharide linked murein units, pentapeptide crosslinked tetrapeptide (A2pm->D-ala) (middle of chain) ⇌ D-Alanine + two disacharide linked murein units, tetrapeptide corsslinked tetrapeptide (A2pm->D-ala) (middle of chain) in the cytosol. murein D,D-carboxypeptidase (murein5px4p) (periplasm) (EC 3.4.16.4), no gene assigned.
- H2O + three disacharide linked murein units (pentapeptide crosslinked tetrapeptide (A2pm->D-ala) tetrapeptide corsslinked tetrapeptide (A2pm->D-ala)) (middle of chain) ⇌ D-Alanine + three disacharide linked murein units (tetrapeptide crosslinked tetrapeptide (A2pm->D-ala) & tetrapeptide corsslinked tetrapeptide (A2pm->D-ala)) (middle of chain) in the cytosol. murein D,D-carboxypeptidase (murein5px4px4p) (periplasm) (EC 3.4.16.4), no gene assigned.
- H2O + two linked disacharide pentapeptide murein units (uncrosslinked, middle of chain) ⇌ D-Alanine + two linked disacharide pentapeptide and tetrapeptide murein units (uncrosslinked, middle of chain) in the cytosol. murein D,D-carboxypeptidase (murein5p5p) (periplasm) (EC 3.4.16.4), no gene assigned.
- H2O + two linked disacharide pentapeptide and tetrapeptide murein units (uncrosslinked, middle of chain) ⇌ D-Alanine + two linked disacharide tetrapeptide murein units (uncrosslinked, middle of chain) in the cytosol. murein D,D-carboxypeptidase (murein5p4p) (periplasm) (EC 3.4.16.4), no gene assigned.
- H2O + two linked disacharide pentapeptide and tripeptide murein units (uncrosslinked, middle of chain) ⇌ D-Alanine + two linked disacharide tetrapeptide and tripeptide murein units (uncrosslinked, middle of chain) in the cytosol. murein D,D-carboxypeptidase (murein5p3p) (periplasm) (EC 3.4.16.4), no gene assigned.
- H2O + two linked disacharide tetrapeptide murein units (uncrosslinked, middle of chain) ⇌ D-Alanine + two linked disacharide tetrapeptide and tripeptide murein units (uncrosslinked, middle of chain) in the cytosol. murein L,D-carboxypeptidase (murein4p4p) (periplasm) (EC 3.4.17.13), no gene assigned.
- H2O + two linked disacharide tetrapeptide and tripeptide murein units (uncrosslinked, middle of chain) ⇌ D-Alanine + two linked disacharide tripeptide murein units (uncrosslinked, middle of chain) in the cytosol. murein L,D-carboxypeptidase (murein4p3p) (periplasm) (EC 3.4.17.13), no gene assigned.
- H2O + two disacharide linked murein units, pentapeptide crosslinked tetrapeptide (A2pm->D-ala) (middle of chain) ⇌ two linked disacharide pentapeptide and tetrapeptide murein units (uncrosslinked, middle of chain) in the cytosol. murein D,D-endopeptidase (murein5px4p) (periplasm), no gene assigned.
- Undecaprenylphosphate + UDP-N-acetylmuramoyl-L-alanyl-D-glutamyl-L-lysyl-D-alanyl-D-alanine ⇌ UMP + N-acetylmuramoyl-L-alanyl-D-glutamyl-L-lysyl-D-alanyl-D-alanine-diphosphoundecaprenol in the cytosol. UDPMurAc(oyl-L-Ala-D-gamma-Glu-L-Lys-D-Ala-D-Ala):undecaprenyl- (EC 2.7.8.13), no gene assigned.
- UDP-N-acetylglucosamine + N-acetylmuramoyl-L-alanyl-D-glutamyl-L-lysyl-D-alanyl-D-alanine-diphosphoundecaprenol ⇌ UDP + Undecaprenyl-diphospho-N-acetylmuramoyl-(N-acetylglucosamine)-L-alanyl-D-glutamyl-L-lysyl-D-alanyl-D-alanine in the cytosol. UDP-N-acetylglucosamine-N-acetylmuramyl-(pentapeptide)pyrophosphoryl-undecaprenol N-acetylglucosamine transferase (EC 2.4.1.227), no gene assigned.
- ATP + NH3 + Undecaprenyl-diphospho-N-acetylmuramoyl-(N-acetylglucosamine)-L-alanyl-D-glutamyl-L-lysyl-D-alanyl-D-alanine → ADP + Phosphate + H+ + Undecaprenyl-diphospho-N-acetylmuramoyl-(N-acetylglucosamine)-L-alanyl-D-glutaminyl-L-lysyl-D-alanyl-D-alanine in the cytosol. Undecaprenyl-diphospho-N-acetylmuramoyl-(N-acetylglucosamine)- (EC 6.3.1.2), no gene assigned.
- H2O + 5'-Ribonucleotide → Phosphate + H+ + Ribonucleoside in the cytosol. 5'-ribonucleotide phosphohydrolase (EC 3.1.3.5), no gene assigned.
- ATP + CoA + H+ + fa1 → PPi + AMP + fa1coa in the cytosol. FACOAL140(ISO) (EC 6.2.1.3), no gene assigned.
- fa1coa + 1-isotetradecanoyl-sn-glycerol 3-phosphate → CoA + 1,2-diisotetradecanoyl-sn-glycerol 3-phosphate in the cytosol. isotetradecanoyl-1-acylglycerol-3-phosphate O-acyltransferase (EC 2.3.1.51), no gene assigned.
- ATP + CoA + H+ + fa4 → PPi + AMP + fa4coa in the cytosol. FACOAL150(anteiso) (EC 6.2.1.3), no gene assigned.
- fa4coa + 1-anteisopentadecanoyl-sn-glycerol 3-phosphate → CoA + 1,2-dianteisopentadecanoyl-sn-glycerol 3-phosphate in the cytosol. anteisopentadecanoyl-1-acylglycerol-3-phosphate O-acyltransferase (EC 2.3.1.51), no gene assigned.
- ATP + CoA + H+ + fa3 → PPi + AMP + fa3coa in the cytosol. FACOAL150(ISO) (EC 6.2.1.3), no gene assigned.
- fa3coa + 1-isopentadecanoyl-sn-glycerol 3-phosphate → CoA + 1,2-diisopentadecanoyl-sn-glycerol 3-phosphate in the cytosol. isopentadecanoyl-1-acylglycerol-3-phosphate O-acyltransferase (EC 2.3.1.51), no gene assigned.
- ATP + CoA + H+ + fa6 → PPi + AMP + fa6coa in the cytosol. FACOAL160(ISO) (EC 6.2.1.3), no gene assigned.
- fa6coa + 1-isohexadecanoyl-sn-glycerol 3-phosphate → CoA + 1,2-diisohexadecanoyl-sn-glycerol 3-phosphate in the cytosol. isohexadecanoyl-1-acylglycerol-3-phosphate O-acyltransferase (EC 2.3.1.51), no gene assigned.
- ATP + CoA + H+ + fa12 → PPi + AMP + fa12coa in the cytosol. FACOAL170(anteiso) (EC 6.2.1.3), no gene assigned.
- fa12coa + 1-anteisoheptadecanoyl-sn-glycerol 3-phosphate → CoA + 1,2-dianteisoheptadecanoyl-sn-glycerol 3-phosphate in the cytosol. anteisoheptadecanoyl-1-acylglycerol-3-phosphate O-acyltransferase (EC 2.3.1.51), no gene assigned.
- ATP + CoA + H+ + fa11 → PPi + AMP + fa11coa in the cytosol. FACOAL170(ISO) (EC 6.2.1.3), no gene assigned.
- fa11coa + 1-isoheptadecanoyl-sn-glycerol 3-phosphate → CoA + 1,2-diisoheptadecanoyl-sn-glycerol 3-phosphate in the cytosol. isoheptadecanoyl-1-acylglycerol-3-phosphate O-acyltransferase (EC 2.3.1.51), no gene assigned.
- H2O2 + 2 Cl- + 2 RH ⇌ 2 H2O + 2 RCl in the cytosol. Chloride:hydrogen-peroxide oxidoreductase (EC 1.11.1.10), no gene assigned.
- H2O2 + Cl- + RH ⇌ 2 H2O + RCl in the cytosol. chloride:hydrogen-peroxide oxidoreductase (EC 1.11.1.10), no gene assigned.
- H2O + Phosphate monoester → Phosphate + Alcohol + H+ in the cytosol. Orthophosphoric-monoester phosphohydrolase (alkaline optimum) (EC 3.1.3.1, 3.1.3.2), no gene assigned.
- 2 H2O + Lecithin → 2 Carboxylic acid + 2 H+ + Glycerophosphocholine in the cytosol. 2-Lysophosphatidylcholine acylhydrolase (EC 3.1.1.5), no gene assigned.
- O2 + (S)-2-Hydroxyacid → H2O2 + 2-Oxo acid in the cytosol. (S)-2-Hydroxy-acid:oxygen 2-oxidoreductase (EC 1.1.3.15), no gene assigned.
- H2O + Triglyceride → Carboxylic acid + H+ + 1,2-Diacyl-sn-glycerol in the cytosol. triacylglycerol acylhydrolase (EC 3.1.1.3, 3.1.1.34, 3.1.1.79), no gene assigned.
- H2O + 1,2-Diacyl-sn-glycerol → Carboxylic acid + H+ + 2-Glyceride in the cytosol. 1,2-Diacyl-sn-glycerol acylhydrolase (EC 3.1.1.3), no gene assigned.
- NADH + H+ + trans-2,3-Dehydroacyl-[acyl-carrier protein] → NAD + Acyl-[acyl-carrier protein] in the cytosol. acyl-[acyl-carrier-protein]:NAD+ oxidoreductase (EC 1.3.1.9), no gene assigned.
- NADH + H+ + Q → NAD + QH2 in the cytosol. NADH:ubiquinone oxidoreductase (EC 1.6.5.3), no gene assigned.
- H2O + 1-Haloalkane ⇌ H+ + 1-Alcohol + Halide in the cytosol. 1-Haloalkane halidohydrolase (EC 3.8.1.5), no gene assigned.
- H2O + Protein glutamine → NH3 + Protein glutamate in the cytosol. Protein glutamine amidohydrolase (EC 3.5.1.44), no gene assigned.
- S-Adenosyl-L-methionine + DNA adenine → S-Adenosyl-homocysteine + H+ + DNA 6-methylaminopurine in the cytosol. rxn06285 (EC 2.1.1.72), no gene assigned.
- tRNA uridine → tRNA pseudouridine in the cytosol. tRNA-uridine uracilmutase (EC 5.4.99.12), no gene assigned.
- H2O + alpha-L-Fucoside → Alcohol + L-Fucose in the cytosol. alpha-L-fucoside fucohydrolase (EC 3.2.1.51), no gene assigned.
- (R)-3-Hydroxyacyl-CoA ⇌ H2O + cis-2,3-Dehydroacyl-CoA in the cytosol. (3R)-3-Hydroxyacyl-CoA hydro-lyase (EC 4.2.1.17), no gene assigned.
- H2O + GM3 → Neu5Ac + LacCer in the cytosol. rxn06394 (EC 3.2.1.18), no gene assigned.
- Base Q + tRNA guanine → H+ + Guanine + tRNA queuine in the cytosol. tRNA-guanine:queuine tRNA-ribosyltransferase (EC 2.4.2.29), no gene assigned.
- UDP-glucose + (Glycerophosphate)n ⇌ UDP + alpha-D-Glucosylpoly(glycerol phosphate) in the cytosol. UDPglucose:poly(glycerol-phosphate) alpha-D-glucosyltransferase (EC 2.4.1.52), no gene assigned.
- GDP-L-fucose + beta-D-Galactosyl-R ⇌ GDP + alpha-L-Fucosyl-1,2-beta-D-galactosyl-R in the cytosol. GDP-L-fucose:beta-D-galactosyl-R 2-fucosyltransferase (EC 2.4.1.69), no gene assigned.
- H2O + S-(2-Hydroxyacyl)glutathione → GSH + 2-Hydroxy carboxylate in the cytosol. S-(2-Hydroxyacyl)glutathione hydrolase (EC 3.1.2.6), no gene assigned.
- H2O + N-Substituted aminoacyl-tRNA → H+ + tRNA + N-Substituted amino acid in the cytosol. Aminoacyl-tRNA aminoacylhydrolase (EC 3.1.1.29), no gene assigned.
- Ribonucleoside triphosphate + trdrd → H2O + 2'-Deoxyribonucleoside triphosphate + trdox in the cytosol. 2'-Deoxyribonucleoside triphosphate:oxydized-thioredoxin (EC 1.17.4.2), no gene assigned.
- H2O + DGDG → Galactose + MGDG in the cytosol. Digalactosyl-diacylglycerol galactohydrolase (EC 3.2.1.22), no gene assigned.
- UDP-N-acetylglucosamine + N-Acetyl-D-glucosaminyldiphosphodolichol ⇌ UDP + Chitobiosyldiphosphodolichol in the cytosol. UDP-N-acetyl-D-glucosamine:N-acetyl-D-glucosaminyl diphosphodolichol (EC 2.4.1.141), no gene assigned.
- UDP-N-acetyl-D-galactosamine + D-Glucuronyl-N-acetyl-1,3-beta-D-galactosaminylproteoglycan ⇌ UDP + N-Acetyl-beta-D-galactosaminyl-1,4-beta-D-glucuronyl-N-acetyl-1,3- beta-D-galactosaminylproteoglycan in the cytosol. UDP-N-acetyl-D-galactosamine:D-glucuronyl-N-acetyl-1,3-beta-D- (EC 2.4.1.175), no gene assigned.